Pathway: Thiamine metabolism - Methylotenera mobilis
KEGG pathway mmb00730
Organism: Methylotenera mobilis (Prokaryotes > Bacteria > Betaproteobacteria > Methylotenera)
Derived from the reference map by orthology, which does not show that the pathway is active here.
Class: Metabolism > Metabolism of cofactors and vitamins

Thiamine biosynthesis, prokaryotes, AIR (+ DXP/glycine) => TMP/TPP (module M00895, partly present):
(1) Sulfur-carrier protein => Adenylyl-[sulfur-carrier protein]. Reaction R07459. No gene is listed for this step.
(2) Adenylyl-[sulfur-carrier protein] => Thiocarboxy-[sulfur-carrier protein]. Reaction R07461. No gene is listed for this step.
(3) New starting compound: Glycine => Iminoglycine. Glycine + Oxygen <=> Iminoglycine + Hydrogen peroxide (R07463, EC 1.4.3.19). Catalysed by glycine oxidase: Mmol_2171.
(4) 1-Deoxy-D-xylulose 5-phosphate + Iminoglycine + Thiocarboxy-[sulfur-carrier protein] => 2-[(2R,5Z)-2-Carboxy-4-methylthiazol-5(2H)-ylidene]ethyl phosphate. 1-Deoxy-D-xylulose 5-phosphate + Iminoglycine + Thiocarboxy-[sulfur-carrier protein] <=> 2-[(2R,5Z)-2-Carboxy-4-methylthiazol-5(2H)-ylidene]ethyl phosphate + Sulfur-carrier protein + 2 H2O (R10247, EC 2.8.1.10). Catalysed by thiazole synthase: Mmol_2304.
(5) 2-[(2R,5Z)-2-Carboxy-4-methylthiazol-5(2H)-ylidene]ethyl phosphate => 2-(2-Carboxy-4-methylthiazol-5-yl)ethyl phosphate. Reaction R09977. No gene is listed for this step.
(6) New starting compound: Aminoimidazole ribotide => 4-Amino-2-methyl-5-(phosphooxymethyl)pyrimidine. Aminoimidazole ribotide + S-Adenosyl-L-methionine <=> 4-Amino-2-methyl-5-(phosphooxymethyl)pyrimidine + 5'-Deoxyadenosine + L-Methionine + Formate + CO (R03472, EC 4.1.99.17). Catalysed by phosphomethylpyrimidine synthase: Mmol_0035.
(7) 4-Amino-2-methyl-5-(phosphooxymethyl)pyrimidine => 4-Amino-5-hydroxymethyl-2-methylpyrimidine diphosphate. ATP + 4-Amino-2-methyl-5-(phosphooxymethyl)pyrimidine <=> ADP + 4-Amino-5-hydroxymethyl-2-methylpyrimidine diphosphate (R04509, EC 2.7.4.7). Catalysed by hydroxymethylpyrimidine/phosphomethylpyrimidine kinase: Mmol_2312.
(8) 4-Amino-5-hydroxymethyl-2-methylpyrimidine diphosphate + 2-(2-Carboxy-4-methylthiazol-5-yl)ethyl phosphate => Thiamin monophosphate. 4-Amino-5-hydroxymethyl-2-methylpyrimidine diphosphate + 2-(2-Carboxy-4-methylthiazol-5-yl)ethyl phosphate <=> Thiamin monophosphate + Diphosphate + CO2 (R10712, EC 2.5.1.3). Catalysed by thiamine-phosphate pyrophosphorylase: Mmol_2311.
(9) Thiamin monophosphate => Thiamin diphosphate. ATP + Thiamin monophosphate <=> ADP + Thiamin diphosphate (R00617, EC 2.7.4.16). Catalysed by thiamine-monophosphate kinase: Mmol_1899.

Thiamine salvage pathway, HMP/HET => TMP (module M00899, partly present):
(1) 5-(2-Hydroxyethyl)-4-methylthiazole => 4-Methyl-5-(2-phosphooxyethyl)thiazole. Reaction R04448. No gene is listed for this step.
(2) New starting compound: 4-Amino-5-hydroxymethyl-2-methylpyrimidine => 4-Amino-2-methyl-5-(phosphooxymethyl)pyrimidine. ATP + 4-Amino-5-hydroxymethyl-2-methylpyrimidine <=> ADP + 4-Amino-2-methyl-5-(phosphooxymethyl)pyrimidine (R03471, EC 2.7.1.49). Catalysed by hydroxymethylpyrimidine/phosphomethylpyrimidine kinase: Mmol_2312.
(3) 4-Amino-2-methyl-5-(phosphooxymethyl)pyrimidine => 4-Amino-5-hydroxymethyl-2-methylpyrimidine diphosphate. Reaction R04509 (Mmol_2312), as in step 7 of module M00895.
(4) 4-Amino-5-hydroxymethyl-2-methylpyrimidine diphosphate + 4-Methyl-5-(2-phosphooxyethyl)thiazole => Thiamin monophosphate. 4-Amino-5-hydroxymethyl-2-methylpyrimidine diphosphate + 4-Methyl-5-(2-phosphooxyethyl)thiazole <=> Diphosphate + Thiamin monophosphate (R03223, EC 2.5.1.3). Catalysed by thiamine-phosphate pyrophosphorylase: Mmol_2311.

Further reactions:
* Thiamin monophosphate => Thiamine. Thiamin monophosphate + H2O <=> Thiamine + Orthophosphate (R02135, EC 3.1.3.1, 3.1.3.100). Catalysed by alkaline phosphatase: Mmol_0260; ribosome biogenesis GTPase / thiamine phosphate phosphatase: Mmol_1356.
* Thiamin diphosphate => Thiamin monophosphate. Thiamin diphosphate + H2O <=> Thiamin monophosphate + Orthophosphate (R00615, EC 3.6.1.-). Catalysed by ribosome biogenesis GTPase / thiamine phosphate phosphatase: Mmol_1356.
* Thiamin diphosphate => Thiamin triphosphate. Thiamin diphosphate + ADP <=> Thiamin triphosphate + AMP (R11319, EC 2.7.4.3). Catalysed by adenylate kinase: Mmol_0583.
* D-Glyceraldehyde 3-phosphate + Pyruvate => 1-Deoxy-D-xylulose 5-phosphate. Pyruvate + D-Glyceraldehyde 3-phosphate <=> 1-Deoxy-D-xylulose 5-phosphate + CO2 (R05636, EC 2.2.1.7). Catalysed by 1-deoxy-D-xylulose-5-phosphate synthase: Mmol_0604.
* [Enzyme]-cysteine + L-Cysteine => [Enzyme]-S-sulfanylcysteine. [Enzyme]-cysteine + L-Cysteine <=> [Enzyme]-S-sulfanylcysteine + L-Alanine (R07460, EC 2.8.1.7). Catalysed by cysteine desulfurase: Mmol_1672, Mmol_1673.
